A KEGG organism pathway
Organism: Brucella melitensis bv. 1 16M (Prokaryotes > Bacteria > Alphaproteobacteria > Brucella)
The steps and any description are KEGG's general ones. This genome's genes are matched to them by orthology.

[Reactions]
- Geranylgeranyl diphosphate => Prephytoene diphosphate. 2 Geranylgeranyl diphosphate <=> Diphosphate + Prephytoene diphosphate (R02065, EC 2.5.1.32). Catalysed by 15-cis-phytoene synthase: DK63_339.
- Prephytoene diphosphate => 15-cis-Phytoene. Prephytoene diphosphate <=> Diphosphate + 15-cis-Phytoene (R04218, EC 2.5.1.32). Catalysed by 15-cis-phytoene synthase: DK63_339.
- Prephytoene diphosphate => 15-cis-Phytoene. Prephytoene diphosphate <=> all-trans-Phytoene + Diphosphate (R07270, EC 2.5.1.32). Catalysed by 15-cis-phytoene synthase: DK63_339.

This pathway is Carotenoid biosynthesis - Brucella melitensis bv. 1 16M.
KEGG pathway bmel00906
Class: Metabolism > Metabolism of terpenoids and polyketides
